TCA cycle in Mesorhizobium ciceri biovar biserrulae WSM1271
Subsystem of EMBL GEMs Mesorhizobium ciceri biovar biserrulae WSM1271, a genome-scale metabolic model of Mesorhizobium ciceri biovar biserrulae WSM1271. It holds 3 reactions and 4 genes.
The model file names no subsystems; reactions are grouped by the subsystem or pathway that their identifiers have in BiGG, VMH, KEGG or MetaCyc, so a group may be only a fragment of its pathway.

1. Pyruvate carboxylase, EC 6.4.1.1
   ATP + Bicarbonate + Pyruvate -> ADP + H+ + Oxaloacetate + Phosphate  (cytosol)
   Genes: YP_004140453.1

2. Pyruvate dehydrogenase (dihydrolipoamide dehydrogenase) reversible, EC 1.8.1.4
   Nicotinamide adenine dinucleotide + Dihydrolipoamide -> H+ + Nicotinamide adenine dinucleotide - reduced + Lipoamide  (cytosol)
   Genes: YP_004140209.1 or YP_004142868.1

3. Oxoglutarate dehydrogenase (lipoamide), EC 1.2.4.2
   2-Oxoglutarate + H+ + Lipoamide <-> CO2 + S Succinyldihydrolipoamide  (cytosol)
   Genes: YP_004140205.1